Regulon: Bv3_064480_rnwf targets
Species: Beta vulgaris
Database: PlantRegMap
Method: promoter scan with the factor's binding motif, no further support

Genes with the motif in their promoter (992):
Bv1_000570_qham Bv1_001480_uati Bv1_001840_qpae Bv1_002180_rrwi Bv1_002290_jsuj Bv1_002590_nyks Bv1_003020_ckxq Bv1_003710_pzdo Bv1_003800_fwih Bv1_004060_xhfp Bv1_004290_duxm Bv1_004490_tyfq Bv1_004720_hxrm Bv1_005040_jdsz Bv1_005080_arnr Bv1_005700_swxz Bv1_005930_jsht Bv1_006290_wfni Bv1_006400_drze Bv1_006600_jood Bv1_007850_oprm Bv1_008310_exza Bv1_008450_wfuk Bv1_008560_zkoj Bv1_008580_xfzg
Bv1_009070_pcxr Bv1_009290_cnou Bv1_009971z48 Bv1_010010_zqap Bv1_010940_yjik Bv1_010960_zfms Bv1_011391z82 Bv1_011460_nxhk Bv1_011480_cdiz Bv1_011800_wchw Bv1_011880_nour Bv1_012100_dcro Bv1_012240_pixh Bv1_012250_qmuw Bv1_012950_cfmo Bv1_012991z139 Bv1_013530_yzxh Bv1_013640_gmwi Bv1_013900_mfmx Bv1_014301z206 Bv1_014341z208 Bv1_014351z211 Bv1_014370_ynwg Bv1_014740_irxh Bv1_015630_umuy
Bv1_015650_xstx Bv1_015670_ettr Bv1_015820_oeuc Bv1_015970_khmk Bv1_016330_toqf Bv1_016340_zfif Bv1_016350_zekp Bv1_016640_jpjp Bv1_016800_akpr Bv1_017420_wfiq Bv1_018830_jytm Bv1_019090_rims Bv1_020130_eqxy Bv1_020290_jpet Bv1_020580_sdyo Bv1_020691z260 Bv1_020740_tpwj Bv1_020820_hfrm Bv1_020871z267 Bv1_021011z270 Bv1_021130_kmjg Bv1_021191z272 Bv1_021420_nhrm Bv1_021841z296 Bv1_021841z297
Bv1_022600_rysj Bv1_022671z310 Bv1_022760_mecs Bv1_022810_gdac Bv1_023040_pajc Bv2_024290_rmpf Bv2_025120_nfyw Bv2_025190_fddj Bv2_025300_tzou Bv2_025460_xhyw Bv2_025890_xedc Bv2_025920_fosn Bv2_026190_fqzn Bv2_026530_jsxe Bv2_026840_jycs Bv2_026850_aizd Bv2_027480_ehzg Bv2_027610_wesy Bv2_028260_nxuk Bv2_028270_dkfz Bv2_028710_xwtz Bv2_028720_kyef Bv2_029260_fpsj Bv2_029360_cysk Bv2_029500_nmdf
Bv2_029600_arzj Bv2_030170_sshk Bv2_030280_earp Bv2_030930_jgfu Bv2_030970_mpjm Bv2_031050_ksmi Bv2_031100_xacx Bv2_031280_uige Bv2_032910_fdft Bv2_033620_pqrr Bv2_033720_ctmu Bv2_033820_mryc Bv2_034200_yuhq Bv2_034510_ifim Bv2_034570_jzgp Bv2_034730_thyx Bv2_035290_xyxs Bv2_035300_hfny Bv2_035420_ytmj Bv2_035500_rayf Bv2_036110_cjmz Bv2_036111z395 Bv2_036340_ccce Bv2_036771z409 Bv2_036790_tinc
Bv2_036820_jhha Bv2_036890_twcg Bv2_036971z424 Bv2_037170_kqeg Bv2_037180_ecra Bv2_037360_oath Bv2_037491z444 Bv2_037531z447 Bv2_037671z452 Bv2_038001z464 Bv2_038071z468 Bv2_038161z472 Bv2_038181z474 Bv2_038301z486 Bv2_038371z490 Bv2_038951z495 Bv2_039180_gayd Bv2_039390_aygx Bv2_039980_jfea Bv2_040260_zkee Bv2_040290_sjtg Bv2_040420_moun Bv2_040960_aijf Bv2_041030_yezz Bv2_041330_wzky
Bv2_041900_fyms Bv2_042130_yxqm Bv2_042780_fita Bv2_043200_faek Bv2_043910_atme Bv2_044031z592 Bv2_044290_czcx Bv2_044600_drzk Bv2_044760_hzge Bv2_045070_woxi Bv2_045920_gycn Bv2_045930_wxwy Bv2_046310_tsyo Bv2_046311z627 Bv2_046320_tmaz Bv2_046380_tadx Bv2_046430_jsym Bv2_047201z661 Bv2_047350_resw Bv2_047600_uhic Bv2_047620_ppjr Bv2_047701z672 Bv2_047710_fecm Bv2_047761z677 Bv2_047930_cpjt
Bv3_048000_edcx Bv3_048950_wrtz Bv3_049500_swjs Bv3_049900_mmtj Bv3_050730_pwik Bv3_051050_qrsy Bv3_051260_emgi Bv3_051420_ggdn Bv3_051570_jtjm Bv3_051690_efgg Bv3_051781z683 Bv3_051820_nxmx Bv3_052140_kzes Bv3_052390_txye Bv3_052460_ahhw Bv3_052580_wurf Bv3_052920_hcwy Bv3_052970_wcif Bv3_053280_czdf Bv3_053480_grhu Bv3_053850_jmwi Bv3_054180_pcrr Bv3_054650_cpgx Bv3_055220_osmq Bv3_055410_ufzo
Bv3_055630_uscx Bv3_055650_imfc Bv3_056520_mqpy Bv3_056540_wfoq Bv3_056780_teus Bv3_056910_oacn Bv3_057750_kgww Bv3_058011z741 Bv3_058390_kpaa Bv3_058510_ugws Bv3_058810_ycxy Bv3_059350_gtek Bv3_059380_haqg Bv3_059890_kduy Bv3_060071z771 Bv3_060280_umsq Bv3_060580_smcc Bv3_061240_uuhi Bv3_061400_psjr Bv3_061530_mkut Bv3_061860_uwfi Bv3_062770_jckn Bv3_063420_jqsz Bv3_063430_uiic Bv3_063740_scwo
Bv3_064720_desq Bv3_065450_zowy Bv3_066000_riyk Bv3_066260_pfys Bv3_066330_quoj Bv3_066470_ctjq Bv3_066610_tjjj Bv3_066991z824 Bv3_067040_qmhg Bv3_067380_dshn Bv3_067500_qied Bv3_068040_epjf Bv3_068240_ksfm Bv3_068270_hter Bv3_068310_rane Bv3_068480_xqjo Bv3_069131z876 Bv3_069211z877 Bv3_069221z880 Bv3_069670_rpto Bv3_069820_oftq Bv3_069861z896 Bv3_069871z898 Bv3_070041z910 Bv3_070370_hksf
Bv4_071000_xxnc Bv4_071670_rpwd Bv4_071830_pkky Bv4_073300_swaf Bv4_073370_jzir Bv4_073830_qhns Bv4_074310_kzte Bv4_076610_kcys Bv4_076690_reof Bv4_077290_jnyh Bv4_077860_jqdf Bv4_078530_skuh Bv4_079100_njay Bv4_079140_xstj Bv4_079660_uwpd Bv4_080860_gdmq Bv4_081300_apqo Bv4_081710_ifnk Bv4_081910_ekxr Bv4_082260_dzqn Bv4_083660_worq Bv4_084371z1024 Bv4_084461z1030 Bv4_084750_jiks Bv4_085100_icqj
Bv4_085131z1048 Bv4_085591z1059 Bv4_085941z1067 Bv4_086340_qohc Bv4_086351z1078 Bv4_086581z1086 Bv4_087030_jeer Bv4_087830_axmy Bv4_089310_kcsr Bv4_090210_imfk Bv4_091040_cyuu Bv4_091640_jzzg Bv4_091760_pgtz Bv4_091960_ahfc Bv4_091980_wamu Bv4_092360_kowi Bv4_092540_frad Bv4_092720_ufok Bv4_092860_ofcr Bv4_092861z1167 Bv4_092870_epwg Bv4_093180_nknt Bv4_093240_jdsp Bv4_093310_sifs Bv4_093570_atyj
Bv4_093580_cxww Bv4_093861z1188 Bv4_093880_ywrx Bv4_094030_qkdi Bv4_094261z1207 Bv4_094261z1208 Bv4_094891z1227 Bv4_095210_pukd Bv4_095230_uaax Bv4_095340_cxsz Bv4_095520_ieyo Bv4_095941z1255 Bv4_096020_ahue Bv4_096050_hdyf Bv4_096071z1262 Bv4_096201z1269 Bv4_096210_wiqi Bv4_096220_xhhn Bv4_096341z1274 Bv4_096660_dyig Bv4_096780_know Bv4_096790_spkj Bv4_097421z1300 Bv4_097471z1303 Bv5_098030_aoom
Bv5_098910_tosq Bv5_099230_hsxq Bv5_099540_mdqz Bv5_099760_ytuw Bv5_100010_onxe Bv5_100040_jwqa Bv5_100310_djtr Bv5_100630_zekf Bv5_100750_ethq Bv5_100800_ijme Bv5_101060_ctfa Bv5_101310_xehr Bv5_101470_qztq Bv5_102000_ztyn Bv5_102850_riew Bv5_102930_zweh Bv5_102940_qcrz Bv5_103020_mmxt Bv5_103640_reyn Bv5_103910_hqhp Bv5_104020_ujut Bv5_104061z1346 Bv5_104320_qkpz Bv5_104920_uacf Bv5_104990_sqjs
Bv5_105030_epem Bv5_105400_zmyx Bv5_105510_nqjm Bv5_105720_xiyd Bv5_105961z1366 Bv5_106740_mznh Bv5_106790_cnhz Bv5_106801z1377 Bv5_106820_tofq Bv5_107191z1388 Bv5_107370_rsxd Bv5_107621z1398 Bv5_107791z1401 Bv5_108160_idhp Bv5_108920_fgau Bv5_109171z1435 Bv5_109251z1439 Bv5_109340_uruc Bv5_109360_mnjm Bv5_109710_mfgh Bv5_110131z1470 Bv5_110251z1483 Bv5_110740_ygnn Bv5_110790_soxf Bv5_111100_tepp
Bv5_111111z1512 Bv5_111261z1521 Bv5_111421z1527 Bv5_111731z1543 Bv5_111900_kdem Bv5_112011z1553 Bv5_112581z1576 Bv5_113410_etsu Bv5_113810_fdmf Bv5_113870_adhy Bv5_114310_fqgf Bv5_114350_cnci Bv5_114420_kcwp Bv5_114670_ugrd Bv5_114690_tgds Bv5_115300_cjoq Bv5_115491z1637 Bv5_115930_imcm Bv5_116330_cygp Bv5_116810_xrxs Bv5_116820_gfja Bv5_116860_caxr Bv5_116870_yyke Bv5_117080_xahf Bv5_117101z1646
Bv5_117491z1649 Bv5_117510_pqof Bv5_118030_hfyc Bv5_118210_gdmh Bv5_118400_mdpi Bv5_118540_rshm Bv5_118690_qeox Bv5_119570_yood Bv5_119580_dudn Bv5_119830_kmyx Bv5_119860_yrix Bv5_120020_kwuq Bv5_120190_mqku Bv5_121870_qome Bv5_122050_fxpn Bv5_122180_aeeg Bv5_122340_gsnu Bv5_122530_dcir Bv5_122550_anjp Bv5_122590_iwym Bv5_122690_atny Bv5_123370_phyi Bv5_123460_awqj Bv5_123680_hopz Bv5_123781z1676
Bv5_123860_xeht Bv5_124031z1690 Bv5_124440_ofsn Bv5_124680_rnqu Bv5_124761z1715 Bv5_124830_xiuw Bv5_125120_schn Bv5_125490_ifwj Bv5_125550_idwy Bv5_125940_mdsr Bv5_125970_fwfc Bv5_126061z1752 Bv5_126071z1753 Bv5_126071z1754 Bv5_126270_czqi Bv5_126340_sngy Bv5_126351z1768 Bv5_126391z1769 Bv5_126450_aynx Bv5_126510_jeay Bv5_126690_wwwh Bv5_126830_jtgy Bv5_126880_qzmh Bv5_127120_xqhw Bv6_127720_jfcx
Bv6_128330_zmos Bv6_128410_fmnu Bv6_128440_eqnm Bv6_129380_msqq Bv6_129920_cumg Bv6_130850_hfat Bv6_130880_ftcw Bv6_130890_tuxt Bv6_131000_xxzs Bv6_131570_rzdr Bv6_132160_wznq Bv6_132580_zkyr Bv6_132750_rrqz Bv6_132810_eqsp Bv6_132980_satj Bv6_134030_uxuh Bv6_134470_cntf Bv6_134770_pkma Bv6_135750_rfqt Bv6_136390_osyr Bv6_136420_wgyk Bv6_137010_taod Bv6_137660_fwms Bv6_138260_iwqp Bv6_138380_kjqf
Bv6_138400_whec Bv6_138420_mmwu Bv6_138440_etph Bv6_138530_ywks Bv6_138750_nrfp Bv6_138890_erjw Bv6_138980_ctxx Bv6_139270_nryx Bv6_139380_kpta Bv6_139431z1871 Bv6_139460_qytc Bv6_139651z1876 Bv6_139960_dwyx Bv6_140271z1895 Bv6_140921z1911 Bv6_141110_ycim Bv6_141131z1915 Bv6_141271z1921 Bv6_142001z1950 Bv6_142131z1955 Bv6_142301z1961 Bv6_142371z1967 Bv6_142400_kncf Bv6_142431z1973 Bv6_142570_jxeg
Bv6_143110_pgda Bv6_143270_hxfo Bv6_143370_zjmi Bv6_143620_cnch Bv6_143741z2025 Bv6_143891z2029 Bv6_144180_imzi Bv6_144191z2042 Bv6_144211z2048 Bv6_144250_sret Bv6_144291z2053 Bv6_144311z2054 Bv6_144470_muac Bv6_144581z2068 Bv6_144740_ggin Bv6_144851z2074 Bv6_144881z2075 Bv6_145110_fnhu Bv6_145391z2097 Bv6_145460_qdwn Bv6_145690_mtzt Bv6_145901z2120 Bv6_145970_fwnj Bv6_146710_tkdd Bv6_146750_xfqj
Bv6_146990_iuqd Bv6_147360_coef Bv6_147490_ciza Bv6_148110_nuir Bv6_148171z2172 Bv6_148500_cagy Bv6_148570_kipz Bv6_148710_ymdr Bv6_148930_jymk Bv6_149020_tdds Bv6_149210_oyrw Bv6_150390_satn Bv6_150400_znhd Bv6_150660_wqes Bv6_150850_qrzc Bv6_150980_eodk Bv6_151000_tfjp Bv6_151270_ioyc Bv6_151360_rosm Bv6_152870_furk Bv6_153930_sesx Bv6_154250_dhky Bv6_154380_aptd Bv6_154650_swfr Bv6_155551z2214
Bv6_155751z2228 Bv6_155850_rdsf Bv6_155870_mnuj Bv7_156890_amyt Bv7_157240_mjyd Bv7_157640_stra Bv7_158010_kchi Bv7_159040_xqku Bv7_159880_nyaj Bv7_160080_xqpw Bv7_160660_mpzh Bv7_161961z2333 Bv7_162180_szrz Bv7_162270_todi Bv7_162470_ofmh Bv7_162570_jsyr Bv7_162670_zqsz Bv7_163131z2357 Bv7_163311z2362 Bv7_163330_nqgo Bv7_163620_sutq Bv7_163691z2379 Bv7_163830_oyxc Bv7_163841z2384 Bv7_163871z2385
Bv7_163911z2387 Bv7_163920_hqef Bv7_163941z2388 Bv7_163971z2393 Bv7_164000_fgsn Bv7_164011z2395 Bv7_164021z2398 Bv7_164021z2401 Bv7_164390_fxcc Bv7_164580_swwm Bv7_164741z2438 Bv7_164790_knzm Bv7_164831z2444 Bv7_164931z2449 Bv7_165050_xztj Bv7_165480_prjg Bv7_165511z2468 Bv7_165630_txie Bv7_165810_eekt Bv7_165891z2485 Bv7_165911z2488 Bv7_165911z2489 Bv7_165930_mpxt Bv7_165981z2495 Bv7_166051z2498
Bv7_166141z2501 Bv7_166160_hftr Bv7_166250_wdiq Bv7_166270_qudc Bv7_166501z2519 Bv7_166580_udec Bv7_166670_maiz Bv7_166890_ajxr Bv7_167091z2538 Bv7_167470_wauz Bv7_167471z2552 Bv7_167580_sucz Bv7_167710_wpnr Bv7_168490_aakt Bv7_168510_pfok Bv7_168530_kkms Bv7_169630_gsed Bv7_169670_rimr Bv7_170210_onnc Bv7_170470_eztu Bv7_170820_gjwy Bv7_171130_aeas Bv7_171300_coxw Bv7_171730_uypr Bv7_172150_pptz
Bv7_172160_nhzq Bv7_172280_mipw Bv7_172530_eqyi Bv7_172860_jqds Bv7_173320_ntcj Bv7_173670_ugqo Bv7_173700_gthp Bv7_173891z2602 Bv7_174420_caqy Bv7_174560_ynzf Bv7_174800_ekzq Bv7_175760_ijdh Bv7_176330_yoqe Bv7_176860_dyfr Bv7_176990_iyqa Bv7_177160_cpmi Bv7_177191z2618 Bv7_177830_tprw Bv7_177890_faii Bv7_178050_meus Bv7_178741z2651 Bv7_178750_hyug Bv7_178820_eohu Bv7_179630_xghz Bv7_179951z2675
Bv7_180070_zhzf Bv7_180651z2697 Bv7_180700_emck Bv7_180820_auit Bv8_181150_pemc Bv8_181350_ouaf Bv8_181370_dxny Bv8_181610_isxs Bv8_182540_nrmh Bv8_182660_gzjr Bv8_182720_cpes Bv8_182890_ghwm Bv8_185030_xhua Bv8_185250_oakx Bv8_186000_dpty Bv8_186680_fswh Bv8_187141z2760 Bv8_187150_ntzf Bv8_187191z2762 Bv8_187351z2769 Bv8_187581z2782 Bv8_187631z2790 Bv8_187690_rjam Bv8_187721z2798 Bv8_187890_yikp
Bv8_187970_taqm Bv8_187991z2809 Bv8_188031z2814 Bv8_188031z2815 Bv8_188031z2816 Bv8_188040_qeaj Bv8_188041z2817 Bv8_188121z2823 Bv8_188330_dgxr Bv8_188421z2835 Bv8_188820_pifa Bv8_189301z2867 Bv8_189551z2878 Bv8_189761z2888 Bv8_189811z2892 Bv8_189860_jukz Bv8_189981z2894 Bv8_190310_kiig Bv8_190470_fhpe Bv8_190900_xthk Bv8_191080_zfdo Bv8_191210_tepy Bv8_191740_wnwj Bv8_191750_reik Bv8_191780_xjma
Bv8_192130_tnpc Bv8_192690_amnn Bv8_193080_esym Bv8_193480_cfhc Bv8_193570_nkfe Bv8_193920_wipw Bv8_193990_hpwn Bv8_194080_ztyq Bv8_194400_ozpy Bv8_195070_juou Bv8_195090_ncfi Bv8_195240_dpnt Bv8_195250_eeyi Bv8_195590_pcot Bv8_195870_rfyd Bv8_196120_ywpq Bv8_196200_qjnt Bv8_196261z2938 Bv8_196520_eqtd Bv8_196560_wyic Bv8_196670_ezcs Bv8_196730_uzpt Bv8_197210_xcjq Bv8_198380_ihoy Bv8_198680_pggz
Bv8_198740_ezix Bv8_198960_wwzw Bv8_199160_uneq Bv8_199530_hdrr Bv8_199840_gsis Bv8_200590_ntfp Bv8_200701z2964 Bv8_200780_mszu Bv8_200930_didu Bv8_201011z2974 Bv8_201131z2982 Bv8_201171z2984 Bv8_201581z2993 Bv9_202471z3014 Bv9_202480_rpzd Bv9_202900_ucku Bv9_203290_yzmh Bv9_203810_pcsz Bv9_204330_zdir Bv9_204540_qxsk Bv9_204671z3028 Bv9_204821z3032 Bv9_204970_krwo Bv9_205051z3046 Bv9_205131z3049
Bv9_205460_crqt Bv9_205510_opra Bv9_205520_jtrr Bv9_205800_nsqu Bv9_205880_qpgc Bv9_206170_reor Bv9_206330_dkhx Bv9_206740_yzhr Bv9_206900_ishk Bv9_207011z3085 Bv9_207050_hwdc Bv9_207131z3092 Bv9_207480_tipq Bv9_207621z3123 Bv9_207820_hxjx Bv9_207911z3136 Bv9_208120_fmms Bv9_208231z3149 Bv9_208300_fcfp Bv9_208441z3163 Bv9_208591z3165 Bv9_208651z3168 Bv9_208670_jjfi Bv9_208720_nxpf Bv9_208740_spzu
Bv9_208930_krcq Bv9_209551z3201 Bv9_209590_dhqk Bv9_209610_zafa Bv9_209720_nhtt Bv9_209731z3206 Bv9_210291z3228 Bv9_210351z3233 Bv9_210540_qwyq Bv9_210860_xydz Bv9_211191z3250 Bv9_211330_quws Bv9_211371z3259 Bv9_211410_kzca Bv9_211430_oict Bv9_212540_wrur Bv9_212920_nxnj Bv9_214060_hwek Bv9_214200_rtru Bv9_214300_nfsx Bv9_214600_itiq Bv9_214810_jjji Bv9_215050_qocg Bv9_215251z3306 Bv9_215360_dxfs
Bv9_215390_firz Bv9_215530_dukz Bv9_215580_aasm Bv9_216410_wyqo Bv9_216420_cpor Bv9_216470_enpi Bv9_216530_dyiq Bv9_216640_rsoo Bv9_216780_fqah Bv9_216920_hwem Bv9_217020_tkcc Bv9_217290_hqxy Bv9_217530_ukst Bv9_218260_qqxq Bv9_219750_qtdu Bv9_219840_yadp Bv9_220380_qgeu Bv9_220560_zyfa Bv9_220780_hcsw Bv9_221000_fyok Bv9_222130_rhud Bv9_222140_pnen Bv9_222220_gzak Bv9_222330_fsfa Bv9_222630_jkqo
Bv9_223330_ddqk Bv9_223950_yrns Bv9_224060_fzdc Bv9_224260_paaa Bv9_224470_hqwa Bv9_224720_aigq Bv9_224850_tamh Bv9_224931z3346 Bv9_225300_jjup Bv9_225310_xznz Bv9_225370_znnz Bv9_225411z3364 Bv9_225491z3365 Bv9_225500_xmmp Bv9_225541z3368 Bv9_225800_dfhx Bv9_225801z3373 Bv9_225840_iyth Bv9_225910_hhwt Bv9_226040_itgg Bv9_226110_qgsj Bv9_226121z3384 Bv9_226121z3387 Bv9_226121z3388 Bv_000070_zzqu
Bv_000130_xgwe Bv_000350_emwk Bv_000441z1 Bv_000471z6 Bv_000851z18 Bv_000851z20 Bv_001390_uopx Bv_001481z36 Bv_001481z39 Bv_001491z41 Bv_001830_xauc Bv_002200_jshe Bv_003541z111 Bv_003830_qnmf Bv_003850_chzu Bv_004000_mpnk Bv_004100_ujuf Bv_004410_unah Bv_004551z151 Bv_004620_pwog Bv_005070_jjst Bv_005190_prei Bv_005240_zzjk Bv_005310_dhrx Bv_005770_atmm
Bv_005951z188 Bv_006290_kpfu Bv_006520_rqwr Bv_006551z205 Bv_006700_yiux Bv_007131z216 Bv_007201z222 Bv_007391z224 Bv_007421z225 Bv_007441z228 Bv_007451z237 Bv_007590_xrno Bv_007691z242 Bv_007751z246 Bv_008351z259 Bv_008840_uqxw Bv_009281z280 Bv_009351z285 Bv_009370_qwwe Bv_009531z293 Bv_009531z294 Bv_009811z299 Bv_010611z320 Bv_010711z325 Bv_010731z331
Bv_010741z333 Bv_010750_yozs Bv_011300_xxor Bv_011671z354 Bv_012381z375 Bv_012411z378 Bv_012631z389 Bv_012631z391 Bv_012760_trfp Bv_012990_qkmq Bv_013571z426 Bv_013630_hwdr Bv_013771z431 Bv_013951z444 Bv_014021z450 Bv_014210_ycea Bv_014230_iurc Bv_014951z499 Bv_015280_xzpp Bv_015501z525 Bv_015510_eqih Bv_015511z527 Bv_015691z542 Bv_015931z551 Bv_016160_sfod
Bv_016411z594 Bv_016590_eotc Bv_017281z745 Bv_017310_douo Bv_017641z813 Bv_018191z898 Bv_018411z955 Bv_018621z979 Bv_018641z989 Bv_019011z1050 Bv_019041z1062 Bv_019561z1212 Bv_020291z1337 Bv_020551z1370 Bv_021360_zurn Bv_022161z1673 Bv_023340_guqo Bv_023540_ixeq Bv_023721z2004 Bv_024011z2048 Bv_025740_xdin Bv_026130_yruh Bv_028141z2918 Bv_028570_fwuf Bv_028921z3119
Bv_028981z3131 Bv_029241z3194 Bv_029421z3245 Bv_029460_yrha Bv_029790_pqrq Bv_030111z3412 Bv_030711z3588 Bv_031301z3777 Bv_032161z3990 Bv_032561z4117 Bv_033191z4357 Bv_033371z4431 Bv_033811z4569 Bv_033821z4572 Bv_034021z4633 Bv_034171z4683 Bv_034281z4743 Bv_035821z5288 Bv_036151z5416 Bv_037261z5874 Bv_037401z5952 Bv_037451z5975 Bv_037460_gjez Bv_038001z6219 Bv_038111z6265
Bv_038861z6615 Bv_039101z6704 Bv_040411z7386 Bv_040591z7489 Bv_040811z7613 Bv_041261z7835 Bv_041491z7953 Bv_041911z8249 Bv_042001z8305 Bv_042071z8394 Bv_042171z8477 Bv_042311z8593 Bv_042331z8603 Bv_042471z8693 Bv_042711z8925 Bv_042721z8927 Bv_042751z8950
